Phenylalanine metabolism - Exiguobacterium sp. U13-1
KEGG pathway exu00360
Organism: Exiguobacterium sp. U13-1 (Prokaryotes > Bacteria > Bacilli > Exiguobacterium)
Projected from a reference pathway through KEGG orthologs, so not all of it need apply to this organism.
Class: Metabolism > Amino acid metabolism

[Reactions]
Phenylacetic acid => Phenylacetyl-CoA. ATP + Phenylacetic acid + CoA <=> AMP + Diphosphate + Phenylacetyl-CoA (R02539, EC 6.2.1.30). Catalysed by phenylacetate-CoA ligase: ESP131_04440.
Phenylacetyl-CoA => 2-(1,2-Epoxy-1,2-dihydrophenyl)acetyl-CoA. Phenylacetyl-CoA + Oxygen + NADPH + H+ <=> 2-(1,2-Epoxy-1,2-dihydrophenyl)acetyl-CoA + H2O + NADP+ (R09838, EC 1.14.13.149). Catalysed by ring-1,2-phenylacetyl-CoA epoxidase subunit PaaA: ESP131_04445; ring-1,2-phenylacetyl-CoA epoxidase subunit PaaB: ESP131_04450; ring-1,2-phenylacetyl-CoA epoxidase subunit PaaC: ESP131_04455; ring-1,2-phenylacetyl-CoA epoxidase subunit PaaD: ESP131_04460.
2-(1,2-Epoxy-1,2-dihydrophenyl)acetyl-CoA <=> 2-Oxepin-2(3H)-ylideneacetyl-CoA (R09837, EC 5.3.3.18). Catalysed by 2-(1,2-epoxy-1,2-dihydrophenyl)acetyl-CoA isomerase: ESP131_06365.
3-Oxo-5,6-dehydrosuberyl-CoA => 5-Carboxy-2-pentenoyl-CoA. 3-Oxo-5,6-dehydrosuberyl-CoA + CoA <=> 5-Carboxy-2-pentenoyl-CoA + Acetyl-CoA (R09839, EC 2.3.1.223). Catalysed by 2-(1,2-epoxy-1,2-dihydrophenyl)acetyl-CoA isomerase: ESP131_06365.
(3S)-3-Hydroxyadipyl-CoA => 3-Oxoadipyl-CoA. (3S)-3-Hydroxyadipyl-CoA + NAD+ <=> 3-Oxoadipyl-CoA + NADH + H+ (R06941, EC 1.1.1.157). Catalysed by 3-hydroxybutyryl-CoA dehydrogenase: ESP131_04480.
Phenylpyruvate <=> L-Phenylalanine. L-Phenylalanine + 2-Oxoglutarate <=> Phenylpyruvate + L-Glutamate (R00694, EC 2.6.1.1, 2.6.1.9). Catalysed by aspartate aminotransferase: ESP131_12200; histidinol-phosphate aminotransferase: ESP131_15130.
L-Phenylalanine <=> Phenylpyruvate. L-Phenylalanine + H2O + NAD+ <=> Phenylpyruvate + Ammonia + NADH + H+ (R00688, EC 1.4.1.20). Catalysed by phenylalanine dehydrogenase: ESP131_04430.
Phenethylamine <=> Phenylacetaldehyde. Phenethylamine + Oxygen + H2O <=> Phenylacetaldehyde + Ammonia + Hydrogen peroxide (R02613, EC 1.4.3.4). Catalysed by monoamine oxidase: ESP131_10395.
L-Phenylalanine => L-Tyrosine. Tetrahydrobiopterin + L-Phenylalanine + Oxygen <=> Dihydrobiopterin + L-Tyrosine + H2O (R01795, EC 1.14.16.1). Catalysed by phenylalanine-4-hydroxylase: ESP131_07900.
